Riboflavin biosynthesis in Pseudochrobactrum asaccharolyticum

Class: Cofactor biosynthesis. Proteins placed by automatic annotation (unreviewed entries).

Sub-pathway: 2-hydroxy-3-oxobutyl phosphate from D-ribulose 5-phosphate
Step 1 of 1: 3,4-dihydroxy-2-butanone-4-phosphate synthase (EC 4.1.99.12). Genes: ribB (DFR47_101205, A0A366E8B6)
  D-ribulose 5-phosphate = (2S)-2-hydroxy-3-oxobutyl phosphate + formate + H(+) [RHEA:18457]

Sub-pathway: 5-amino-6-(D-ribitylamino)uracil from GTP
Step 2 of 4: diaminohydroxyphosphoribosylaminopyrimidine deaminase (EC 3.5.4.26); 5-amino-6-(5-phosphoribosylamino)uracil reductase (EC 1.1.1.193). Genes: DFR47_101510 (A0A366E9B9)
  2,5-diamino-6-hydroxy-4-(5-phosphoribosylamino)-pyrimidine + H2O + H(+) = 5-amino-6-(5-phospho-D-ribosylamino)uracil + NH4(+) [RHEA:21868]
  5-amino-6-(5-phospho-D-ribitylamino)uracil + NADP(+) = 5-amino-6-(5-phospho-D-ribosylamino)uracil + NADPH + H(+) [RHEA:17845]

Sub-pathway: riboflavin from 2-hydroxy-3-oxobutyl phosphate and 5-amino-6-(D-ribitylamino)uracil
Step 1 of 2: 6,7-dimethyl-8-ribityllumazine synthase (EC 2.5.1.78). Genes: ribH (DFR47_101149, A0A366E899), ribH (DFR47_101512, A0A366EAW0)
  (2S)-2-hydroxy-3-oxobutyl phosphate + 5-amino-6-(D-ribitylamino)uracil = 6,7-dimethyl-8-(1-D-ribityl)lumazine + phosphate + 2 H2O + H(+) [RHEA:26152]
